Histidine metabolism - Endozoicomonas euniceicola
KEGG pathway eei00340
Organism: Endozoicomonas euniceicola (Prokaryotes > Bacteria > other Gammaproteobacteria > Endozoicomonas)
Projected from a reference pathway through KEGG orthologs, so not all of it need apply to this organism.
Class: Metabolism > Amino acid metabolism

## Histidine biosynthesis, PRPP => histidine (module M00026, complete in this genome)
Step 1: 5-Phospho-alpha-D-ribose 1-diphosphate <=> 1-(5-Phospho-D-ribosyl)-ATP. 1-(5-Phospho-D-ribosyl)-ATP + Diphosphate <=> ATP + 5-Phospho-alpha-D-ribose 1-diphosphate (R01071, EC 2.4.2.17). Catalysed by ATP phosphoribosyltransferase: hisG (NX720_16560); ATP phosphoribosyltransferase regulatory subunit: NX720_08290.
Step 2: 1-(5-Phospho-D-ribosyl)-ATP => Phosphoribosyl-AMP. 1-(5-Phospho-D-ribosyl)-ATP + H2O <=> Phosphoribosyl-AMP + Diphosphate (R04035, EC 3.6.1.31). Catalysed by phosphoribosyl-ATP pyrophosphohydrolase: NX720_17375.
Step 3: Phosphoribosyl-AMP => 5-(5-Phospho-D-ribosylaminoformimino)-1-(5-phosphoribosyl)-imidazole-4-carboxamide. Phosphoribosyl-AMP + H2O <=> 5-(5-Phospho-D-ribosylaminoformimino)-1-(5-phosphoribosyl)-imidazole-4-carboxamide (R04037, EC 3.5.4.19). Catalysed by phosphoribosyl-AMP cyclohydrolase: hisI (NX720_17370).
Step 4: 5-(5-Phospho-D-ribosylaminoformimino)-1-(5-phosphoribosyl)-imidazole-4-carboxamide <=> N-(5'-Phospho-D-1'-ribulosylformimino)-5-amino-1-(5''-phospho-D-ribosyl)-4-imidazolecarboxamide (R04640, EC 5.3.1.16). Catalysed by phosphoribosylformimino-5-aminoimidazole carboxamide ribotide isomerase: hisA (NX720_05290).
Step 5: N-(5'-Phospho-D-1'-ribulosylformimino)-5-amino-1-(5''-phospho-D-ribosyl)-4-imidazolecarboxamide => D-erythro-1-(Imidazol-4-yl)glycerol 3-phosphate. N-(5'-Phospho-D-1'-ribulosylformimino)-5-amino-1-(5''-phospho-D-ribosyl)-4-imidazolecarboxamide + L-Glutamine <=> D-erythro-1-(Imidazol-4-yl)glycerol 3-phosphate + 1-(5'-Phosphoribosyl)-5-amino-4-imidazolecarboxamide + L-Glutamate (R04558, EC 4.3.2.10). Catalysed by imidazole glycerol-phosphate synthase subunit HisF: hisF (NX720_11260); imidazole glycerol-phosphate synthase subunit HisH: hisH (NX720_11250).
Step 6: D-erythro-1-(Imidazol-4-yl)glycerol 3-phosphate => 3-(Imidazol-4-yl)-2-oxopropyl phosphate. D-erythro-1-(Imidazol-4-yl)glycerol 3-phosphate <=> 3-(Imidazol-4-yl)-2-oxopropyl phosphate + H2O (R03457, EC 4.2.1.19). Catalysed by imidazoleglycerol-phosphate dehydratase: hisB (NX720_11245).
Step 7: 3-(Imidazol-4-yl)-2-oxopropyl phosphate <=> L-Histidinol phosphate. L-Histidinol phosphate + 2-Oxoglutarate <=> 3-(Imidazol-4-yl)-2-oxopropyl phosphate + L-Glutamate (R03243, EC 2.6.1.9). Catalysed by histidinol-phosphate aminotransferase: NX720_13135, hisC (NX720_22725).
Step 8: L-Histidinol phosphate => L-Histidinol. Reaction R03013. No gene is listed for this step.
Step 9: L-Histidinol => L-Histidinal. L-Histidinol + NAD+ <=> L-Histidinal + NADH + H+ (R03012, EC 1.1.1.23). Catalysed by histidinol dehydrogenase: hisD (NX720_16555).
Step 10: L-Histidinal => L-Histidine. L-Histidinal + H2O + NAD+ <=> L-Histidine + NADH + H+ (R01163, EC 1.1.1.23). Catalysed by histidinol dehydrogenase: hisD.

## Histidine degradation, histidine => N-formiminoglutamate => glutamate (module M00045, complete in this genome)
Step 1: L-Histidine => Urocanate. L-Histidine <=> Urocanate + Ammonia (R01168, EC 4.3.1.3). Catalysed by histidine ammonia-lyase: hutH (NX720_21390).
Step 2: Urocanate => 4-Imidazolone-5-propanoate. 4-Imidazolone-5-propanoate <=> Urocanate + H2O (R02914, EC 4.2.1.49). Catalysed by urocanate hydratase: hutU (NX720_21395).
Step 3: 4-Imidazolone-5-propanoate => N-Formimino-L-glutamate. 4-Imidazolone-5-propanoate + H2O <=> N-Formimino-L-glutamate (R02288, EC 3.5.2.7). Catalysed by imidazolonepropionase: hutI (NX720_21405).
Step 4: N-Formimino-L-glutamate => N-Formyl-L-glutamate. Reaction R02286. No gene is listed for this step.
Step 5: N-Formyl-L-glutamate => L-Glutamate. Reaction R00525. No gene is listed for this step.
- Alternative to steps 4-5: N-Formimino-L-glutamate => L-Glutamate. N-Formimino-L-glutamate + H2O <=> L-Glutamate + Formamide (R02285, EC 3.5.3.8). Catalysed by formiminoglutamase: hutG (NX720_21400).

## Compounds on the reference map, across all species
L-Glutamate; 2-Oxoglutarate; L-Aspartate; 5-Phospho-alpha-D-ribose 1-diphosphate; L-Histidine; Carnosine; Histamine; N-Formimino-L-glutamate; Urocanate; L-Histidinol; N-Formyl-L-aspartate; N-Formyl-L-glutamate; L-Histidinol phosphate; N(pi)-Methyl-L-histidine; beta-Alanyl-N(pi)-methyl-L-histidine; 3-(Imidazol-4-yl)-2-oxopropyl phosphate; L-Histidinal; 1-(5-Phospho-D-ribosyl)-ATP; Phosphoribosyl-AMP; Imidazole-4-acetate; Imidazol-5-yl-pyruvate; N-Formimino-L-aspartate; 4-Imidazolone-5-propanoate; 1-(5-Phosphoribosyl)imidazole-4-acetate; D-erythro-1-(Imidazol-4-yl)glycerol 3-phosphate; 1-(5'-Phosphoribosyl)-5-amino-4-imidazolecarboxamide; 5-(5-Phospho-D-ribosylaminoformimino)-1-(5-phosphoribosyl)-imidazole-4-carboxamide; N-(5'-Phospho-D-1'-ribulosylformimino)-5-amino-1-(5''-phospho-D-ribosyl)-4-imidazolecarboxamide; N-Methylhistamine; Imidazole-4-acetaldehyde; (1-Ribosylimidazole)-4-acetate; 4-Imidazolone-5-acetate; 4-(beta-Acetylaminoethyl)imidazole; Hydantoin-5-propionate; Imidazole lactate; Ergothioneine; Thiourocanic acid; 4-Oxoglutaramate; Hercynine; Methylimidazole acetaldehyde; Methylimidazoleacetic acid; N-Carbamyl-L-glutamate; Isoglutamine; Formylisoglutamine; Dihydrourocanate; S-(Hercyn-2-yl)-L-cysteine S-oxide; gamma-L-Glutamyl-S-(hercyn-2-yl)-L-cysteine S-oxide

## Modules complete in this genome
- Histidine biosynthesis, PRPP => histidine (M00026)
- Histidine degradation, histidine => N-formiminoglutamate => glutamate (M00045)

## Related pathways
- Pentose phosphate pathway; Purine metabolism; Alanine, aspartate and glutamate metabolism
